Organism: Homo sapiens

Components:
- TNPO2 (Transportin-2, UniProt O14787)
- BTAF1 (TATA-binding protein-associated factor 172, UniProt O14981)
- GSDME (Gasdermin-E, UniProt O60443)
- RANBP6 (Ran-binding protein 6, UniProt O60518)
- SPN (Leukosialin, UniProt P16150)
- PEX19 (Peroxisomal biogenesis factor 19, UniProt P40855)
- KNTC1 (Kinetochore-associated protein 1, UniProt P50748)
- BTNL9 (Butyrophilin-like protein 9, UniProt Q6UXG8)
- GBF1 (Golgi-specific brefeldin A-resistance guanine nucleotide exchange factor 1, UniProt Q92538)
- HOOK2 (Protein Hook homolog 2, UniProt Q96ED9)
- XPO4 (Exportin-4, UniProt Q9C0E2)
- XPO5 (Exportin-5, UniProt Q9HAV4)
- FAM114A2 (Protein FAM114A2, UniProt Q9NRY5)
- XPO7 (Exportin-7, UniProt Q9UIA9)
- TNPO3 (Transportin-3, UniProt Q9Y5L0)

hu.MAP: huMAP3_06077.1
Evidence: machine learning method evidence used in automatic assertion (ECO:0008004)

Complex: Predicted complex BTAF1-BTNL9-FAM114A2-GBF1 and others
Complex Portal accession: CPX-10880